Pathway: Pentose and glucuronate interconversions - Staphylococcus piscifermentans
KEGG pathway spic00040
Organism: Staphylococcus piscifermentans (Prokaryotes > Bacteria > Bacilli > Staphylococcus)
Projected from a reference pathway through KEGG orthologs, so not all of it need apply to this organism.
Only part of this genome's gene assignments is listed here.
Class: Metabolism > Carbohydrate metabolism

Reactions
* D-Xylulose <=> D-Xylulose 5-phosphate. ATP + D-Xylulose <=> ADP + D-Xylulose 5-phosphate (R01639, EC 2.7.1.17). Catalysed by xylulokinase: xylB_2 (SAMEA4384060_0496).
* D-Glucose 1-phosphate => UDP-glucose. UTP + D-Glucose 1-phosphate <=> Diphosphate + UDP-glucose (R00289, EC 2.7.7.9). Catalysed by UTP--glucose-1-phosphate uridylyltransferase: gtaB_1 (SAMEA4384060_0359), galU (SAMEA4384060_0438), gtaB_2 (SAMEA4384060_0505).
* D-Ribulose 5-phosphate <=> D-Xylulose 5-phosphate (R01529, EC 5.1.3.1). Catalysed by ribulose-phosphate 3-epimerase: rpe (SAMEA4384060_1721).
